L-proline biosynthesis in Entomoplasma ellychniae

Class: Amino-acid biosynthesis. Proteins placed by automatic annotation (unreviewed entries).

Sub-pathway: L-proline from L-glutamate 5-semialdehyde
Step 1 of 1: pyrroline-5-carboxylate reductase (EC 1.5.1.2). Genes: proC (EELLY_v1c05760, A0A8E2QYG2)
  L-proline + NADP(+) = (S)-1-pyrroline-5-carboxylate + NADPH + 2 H(+) [RHEA:14109]
  L-proline + NAD(+) = (S)-1-pyrroline-5-carboxylate + NADH + 2 H(+) [RHEA:14105]
